Protoporphyrin-IX biosynthesis in Zhengella mangrovi

Class: Porphyrin-containing compound metabolism. Proteins placed by automatic annotation (unreviewed entries).

Sub-pathway: 5-aminolevulinate from glycine
Step 1 of 1: 5-aminolevulinate synthase (EC 2.3.1.37). Genes: hemA (CSC94_03270, A0A2G1QU84)
  succinyl-CoA + glycine + H(+) = 5-aminolevulinate + CO2 + CoA [RHEA:12921]

Sub-pathway: coproporphyrinogen-III from 5-aminolevulinate
Step 1 of 4: porphobilinogen synthase (EC 4.2.1.24). Genes: CSC94_12440 (A0A2G1QN72)
  2 5-aminolevulinate = porphobilinogen + 2 H2O + H(+) [RHEA:24064]
Step 2 of 4: hydroxymethylbilane synthase (EC 2.5.1.61). Genes: hemC (CSC94_00365, A0A2G1QTF1)
  4 porphobilinogen + H2O = hydroxymethylbilane + 4 NH4(+) [RHEA:13185]
Step 3 of 4: uroporphyrinogen-III synthase (EC 4.2.1.75). Genes: CSC94_00360 (A0A2G1QSH7)
  hydroxymethylbilane = uroporphyrinogen III + H2O [RHEA:18965]
Step 4 of 4: uroporphyrinogen decarboxylase (EC 4.1.1.37). Genes: hemE (CSC94_01005, A0A2G1QT35)
  uroporphyrinogen III + 4 H(+) = coproporphyrinogen III + 4 CO2 [RHEA:19865]

Sub-pathway: protoporphyrinogen-IX from coproporphyrinogen-III (AdoMet route)
Step 1 of 1: coproporphyrinogen dehydrogenase (EC 1.3.98.3). Genes: hemN (CSC94_14355, A0A2G1QLW8)
  coproporphyrinogen III + 2 S-adenosyl-L-methionine = protoporphyrinogen IX + 2 5'-deoxyadenosine + 2 L-methionine + 2 CO2 [RHEA:15425]

Sub-pathway: protoporphyrinogen-IX from coproporphyrinogen-III (O2 route)
Step 1 of 1: coproporphyrinogen oxidase (EC 1.3.3.3). Genes: hemF (CSC94_09940, A0A2G1QPM6)
  coproporphyrinogen III + O2 + 2 H(+) = protoporphyrinogen IX + 2 CO2 + 2 H2O [RHEA:18257]

Sub-pathway: protoporphyrin-IX from protoporphyrinogen-IX
Step 1 of 1. Genes: CSC94_01000 (A0A2G1QSV8)
  protoporphyrinogen IX + 3 A = protoporphyrin IX + 3 AH2 [RHEA:62000]
